Pentose phosphate pathway in Pseudokineococcus marinus

Class: Carbohydrate degradation. Proteins placed by automatic annotation (unreviewed entries).

Sub-pathway: D-glyceraldehyde 3-phosphate and beta-D-fructose 6-phosphate from D-ribose 5-phosphate and D-xylulose 5-phosphate (non-oxidative stage)
Step 2 of 3: transaldolase (EC 2.2.1.2). Genes: tal (HLB09_10005, A0A849C151)
  D-sedoheptulose 7-phosphate + D-glyceraldehyde 3-phosphate = D-erythrose 4-phosphate + beta-D-fructose 6-phosphate [RHEA:17053]

Sub-pathway: D-ribulose 5-phosphate from D-glucose 6-phosphate (oxidative stage)
Step 1 of 3: glucose-6-phosphate dehydrogenase (NADP(+)) (EC 1.1.1.49); glucose-6-phosphate dehydrogenase [NAD(P)(+)] (EC 1.1.1.363). Genes: zwf (HLB09_03375, A0A849BHU8), zwf (HLB09_03970, A0A849BNU4), zwf (HLB09_09995, A0A849BV87)
  D-glucose 6-phosphate + NADP(+) = 6-phospho-D-glucono-1,5-lactone + NADPH + H(+) [RHEA:15841]
Step 3 of 3: phosphogluconate dehydrogenase (NADP(+)-dependent, decarboxylating) (EC 1.1.1.44). Genes: gndA (HLB09_09625, A0A849BV20)
  6-phospho-D-gluconate + NADP(+) = D-ribulose 5-phosphate + CO2 + NADPH [RHEA:10116]
